L-proline biosynthesis in Solilutibacter silvestris

Class: Amino-acid biosynthesis. Proteins placed by automatic annotation (unreviewed entries).

Sub-pathway: L-glutamate 5-semialdehyde from L-glutamate
Step 1 of 2: glutamate 5-kinase (EC 2.7.2.11). Genes: proB (Lysil_2288, A0A2K1PZ92)
  L-glutamate + ATP = L-glutamyl 5-phosphate + ADP [RHEA:14877]
Step 2 of 2: glutamate-5-semialdehyde dehydrogenase (EC 1.2.1.41). Genes: proA (Lysil_2287, A0A2K1PZA2)
  L-glutamate 5-semialdehyde + phosphate + NADP(+) = L-glutamyl 5-phosphate + NADPH + H(+) [RHEA:19541]

Sub-pathway: L-proline from L-glutamate 5-semialdehyde
Step 1 of 1: pyrroline-5-carboxylate reductase (EC 1.5.1.2). Genes: proC (Lysil_1628, A0A2K1PXD4)
  L-proline + NAD(+) = (S)-1-pyrroline-5-carboxylate + NADH + 2 H(+) [RHEA:14105]
  L-proline + NADP(+) = (S)-1-pyrroline-5-carboxylate + NADPH + 2 H(+) [RHEA:14109]
